EMBL GEMs Polaribacter dokdonensis DSW 5: Alanine and Aspartate Metabolism
Organism: Polaribacter dokdonensis DSW 5
8 reactions and 9 genes.
The model file names no subsystems; reactions are grouped by the subsystem or pathway that their identifiers have in BiGG, VMH, KEGG or MetaCyc, so a group may be only a fragment of its pathway.

1. Alanine racemase, EC 5.1.1.1
   L-Alanine ⇌ D-Alanine  (cytosol)
   Genes: WP_053974005.1

2. D-Amino acid dehydrogenase, EC 1.4.99.1
   D-Alanine + Flavin adenine dinucleotide oxidized + H2O → Flavin adenine dinucleotide reduced + Ammonium + Pyruvate  (cytosol)
   Genes: WP_053973221.1

3. L-alanine transaminase, EC 2.6.1.2
   2-Oxoglutarate + L-Alanine ⇌ L-Glutamate + Pyruvate  (cytosol)
   Genes: WP_053974289.1 or WP_053975035.1

4. Aspartate transaminase, EC 2.6.1.1
   2-Oxoglutarate + L-Aspartate ⇌ L-Glutamate + Oxaloacetate  (cytosol)
   Genes: WP_053974289.1 or WP_053975035.1 or WP_053975322.1

5. E L-alanine-alpha-keto acid aminotransferase, EC 2.6.1.12
   L-Alanine + Oxaloacetate ⇌ L-Aspartate + Pyruvate  (cytosol)
   Genes: WP_053973015.1

6. Asparagine synthase (glutamine-hydrolysing), EC 6.3.5.4
   L-Aspartate + ATP + L-Glutamine + H2O → AMP + L-Asparagine + L-Glutamate + H+ + Diphosphate  (cytosol)
   Genes: WP_053973481.1

7. L-asparaginase, EC 3.5.1.38
   L-Asparagine + H2O → L-Aspartate + Ammonium  (cytosol)
   Genes: WP_053973424.1 or WP_053975311.1

8. L-asparaginase, EC 3.5.1.38
   L-Asparagine + H2O → L-Aspartate + Ammonium  (periplasm)
   Genes: WP_053973424.1